Non-phosphorylated Entner-Doudoroff pathway in Glycocaulis alkaliphilus 6B-8

Genome GCF_004000605.1 (Alphaproteobacteria); 4 of 11 orthologous groups present.

- Gdh, Glucose 1-dehydrogenase (COG1063; EC 1.1.1.47): X907_RS09190 (WP_127567294.1, 345 aa)
  (1) D-glucose + NADP(+) = D-glucono-1,5-lactone + NADPH + H(+). (2) D-glucose + NAD(+) = D-glucono-1,5-lactone + NADH + H(+)
- Gld, Glucose 1-dehydrogenase (COG2303; EC 1.1.5.9): X907_RS07730 (WP_009802135.1, 542 aa), X907_RS12615 (WP_127568551.1, 534 aa)
  a quinone + D-glucose = D-glucono-1,5-lactone + a quinol
- Gnl, Gluconolactonase (COG3386; EC 3.1.1.17): X907_RS10830 (WP_233352317.1, 916 aa), X907_RS12725 (WP_127568584.1, 347 aa), X907_RS12965 (WP_233352386.1, 359 aa)
  D-glucono-1,5-lactone + H2O = D-gluconate + H(+)
- Gad, Gluconate dehydratase (COG4948; EC 4.2.1.39): X907_RS01350 (WP_127565269.1, 338 aa)
  D-gluconate = 2-dehydro-3-deoxy-D-gluconate + H2O
Not found in this genome: GntK (COG3265), GntF (COG1070), CutA (COG1529), CutB (COG1319), CutC (COG2080), GckA (COG2379), GarK (COG1929)
